EMBL GEMs Truepera radiovictrix DSM 17093: Amino Acid Metabolism
Organism: Truepera radiovictrix DSM 17093
5 reactions and 7 genes.
The model file names no subsystems; reactions are grouped by the subsystem or pathway that their identifiers have in BiGG, VMH, KEGG or MetaCyc, so a group may be only a fragment of its pathway.

- L-Alanine + H2O + NAD+ => H+ + NADH + Ammonium + Pyruvate in the cytosol. L-alanine dehydrogenase (EC 1.4.1.1), encoded by WP_013178968.1.
- ATP + CoA + 4-Hydroxyphenylacetate => AMP + Diphosphate + 4 Hydroxyphenylacetyl CoA C29H42N7O18P3S in the cytosol. Phenylacetate-CoA ligase (hydroxyphenylacetate) (EC 6.2.1.-), encoded by WP_013178376.1 or WP_013178898.1.
- ATP + CoA + Indole 3 acetate => AMP + Diphosphate + S-2-(indol-3-yl)acetyl-CoA in the cytosol. Phenylacetate-CoA ligase (indoleacetate), encoded by WP_013178376.1 or WP_013178898.1.
- Glyceraldehyde 3-phosphate + L-Glutamine + Alpha-D-Ribose 5-phosphate => L-Glutamate + H+ + 3 H2O + Phosphate + Pyridoxal 5'-phosphate in the cytosol. Pyridoxal-5-phosphate synthase, encoded by WP_013178584.1 and WP_013179272.1.
- N2-Acetyl-L-ornithine + L-Glutamate <=> N-Acetyl-L-glutamate + Ornithine in the cytosol. Ornithine transacetylase (EC 2.3.1.35), encoded by WP_013176585.1 or WP_013178739.1.